One subsystem of 2763656.3 (emmamglass/ProbioticsAndWomensHealth), a genome-scale metabolic model of Guopingia tenuis: 16 reactions and 14 genes.
The model file names no subsystems; reactions are grouped by the subsystem or pathway that their identifiers have in BiGG, VMH, KEGG or MetaCyc, so a group may be only a fragment of its pathway.
Identifiers like bprl:CL2_20430 are KEGG genes, often of other species, which seem to stand in for this genome's matching genes.

- DL-Glyceryl 1-phosphate + NAD <=> NADH + H+ + Glycerone-phosphate in the cytosol. Sn-Glycerol-1-Phosphate:Nad 2-Oxidoreductase (EC 1.1.1.261), encoded by bprl:CL2_20430.
- NADP + DL-Glyceryl 1-phosphate <=> NADPH + H+ + Glycerone-phosphate in the cytosol. Sn-Glycerol-1-Phosphate:Nadp 2-Oxidoreductase (EC 1.1.1.261), encoded by bprl:CL2_20430.
- FAD + Glycerol-3-phosphate <=> Glycerone-phosphate + FADH2 in the cytosol. RXN-6841 (EC 1.1.5.3, 1.1.99.5), encoded by cno:NT01CX_0612.
- ps_BS + H+ <=> Phosphatidylethanolamine + CO2 in the cytosol. Phsophatidyl-L-serine carboxy-lyase (EC 4.1.1.65), encoded by lbj:LBJ_1632.
- CTP + 1,2-diacyl-sn-glycerol 3-phosphate <=> PPi + CDP-diacylglycerol in the cytosol. CTP:phosphatidate cytidyltransferase (EC 2.7.7.41), encoded by cmiu:B1H56_04095.
- CDP-diacylglycerol + Phosphatidylglycerol <=> Cardiolipin + CMP + H+ in the cytosol. Cdp-Diacylglycerol:Phosphatidylglycerol 3-Phosphatidyltransferase (EC 2.7.8.-), encoded by ccoh:SAMEA4530647_2460.
- 2 Phosphatidylglycerol <=> Cardiolipin + Glycerol in the cytosol. cardiolipin synthase (EC 2.7.8.-), encoded by caba:SBC2_45820 or abas:ACPOL_2462.
- Glycerol-3-phosphate + CDP-diacylglycerol <=> CMP + H+ + Phosphatidylglycerophosphate in the cytosol. CDPdiacylglycerol:sn-glycerol-3-phosphate 3-phosphatidyltransferase (EC 2.7.8.5), encoded by cmiu:B1H56_03465.
- Phosphatidylglycerophosphate + H2O <=> Phosphatidylglycerol + Phosphate in the cytosol. Phosphatidylglycerophosphate phosphohydrolase (EC 3.1.3.27), encoded by cle:Clole_0402 or eri:EEI45_02370.
- L-1-Lysophosphatidylethanolamine + H2O <=> Glycerophosphoethanolamine + Carboxylic acid + H+ in the cytosol. L-2-Lysophosphatidylethanolamine aldehydohydrolase (EC 3.1.1.5), encoded by aym:YM304_37040 or dal:Dalk_2094.
- L-2-Lysophosphatidylethanolamine + H2O <=> Carboxylic acid + H+ + Glycerophosphoethanolamine in the cytosol. 1-Acyl-sn-glycero-3-phosphoethanolamine aldehydohydrolase (EC 3.1.1.5), encoded by aym:YM304_37040 or dal:Dalk_2094.
- 2-Lysolecithin + H2O <=> Carboxylic acid + H+ + Glycerophosphocholine in the cytosol. 2-Lysophosphatidylcholine Acylhydrolase (EC 3.1.1.5), encoded by aym:YM304_37040 or dal:Dalk_2094.
- 3-Lysolecithin + H2O <=> Glycerophosphocholine + H+ + Fatty acid in the cytosol. 2-Acyl-sn-glycero-3-phosphocholine acylhydrolase (EC 3.1.1.5), encoded by aym:YM304_37040 or dal:Dalk_2094.
- H2O + Glycerophosphocholine => Choline + H+ + Glycerol-3-phosphate in the cytosol. Sn-Glycero-3-Phosphocholine Glycerophosphohydrolase (EC 3.1.4.2, 3.1.4.46), encoded by tfr:BR63_08100.
- CTP + Glycerol-3-phosphate <=> CDPglycerol + PPi in the cytosol. CTP:sn-glycerol-3-phosphate cytidylyltransferase (EC 2.7.7.39), encoded by rst:ATY39_17040.
- H2O + Glycerophosphoethanolamine => Aminoethanol + H+ + Glycerol-3-phosphate in the cytosol. Glycerophosphodiester phosphodiesterase (Glycerophosphoethanolamine) (EC 3.1.4.2, 3.1.4.46), encoded by tfr:BR63_08100.

Genes: cle:Clole_0402, eri:EEI45_02370, rst:ATY39_17040, caba:SBC2_45820, abas:ACPOL_2462, bprl:CL2_20430, lbj:LBJ_1632, ccoh:SAMEA4530647_2460, cmiu:B1H56_04095, cno:NT01CX_0612, cmiu:B1H56_03465, aym:YM304_37040, dal:Dalk_2094, tfr:BR63_08100

Subsystem: Glycerophospholipid metabolism